MapMan bin: Protein degradation > 26S proteasome
Species: Arabidopsis thaliana
Database: MapMan bin assignment (Mercator4 X4, Ensembl Plants 39)
Identifier: 19.2
Parent bin: Protein degradation
Child terms with annotated genes: Protein degradation > 26S proteasome > 20S core protease (14); Protein degradation > 26S proteasome > regulatory particle (22); Protein degradation > 26S proteasome > regulation (2)

Protein degradation > 26S proteasome > 20S core protease (14):
AT1G79210, PAA2, PAB1, PAD1, PAE1, PAF1, PAG1, PBA1, PBB1, PBB2, PBC2, PBD2, PBE1, PBF1

Protein degradation > 26S proteasome > regulatory particle (22):
- AT1G53780 (26S proteasome regulatory complex ATPase)
- MEE34 (Mov34/MPN/PAD-1 family protein)
- RPT2a (regulatory particle AAA-ATPase 2A)
- AT1G04810 (26S proteasome regulatory complex, non-ATPase subcomplex, Rpn2/Psmd1 subunit)
- AT1G75990 (PAM domain (PCI/PINT associated module) protein)
- AT5G20000 (AAA-type ATPase family protein)
- RPT6A (regulatory particle triple-A ATPase 6A)
- RPN5B (regulatory particle non-ATPase subunit 5B)
- RPN10 (regulatory particle non-ATPase 10)
- AT5G45620 (Proteasome component (PCI) domain protein)
- RPN12b (regulatory particle non-ATPase 12B)
- EMB2107 (26S proteasome regulatory subunit, putative (RPN5))
- ATS9 (non-ATPase subunit 9)
- UCH2 (Peptidase C12, ubiquitin carboxyl-terminal hydrolase 1)
- AT4G24820 (26S proteasome regulatory subunit Rpn7)
- RPN8A (RP non-ATPase subunit 8A)
- AT5G23540 (Mov34/MPN/PAD-1 family protein)
- RPT5B (26S proteasome AAA-ATPase subunit RPT5B)
- RPN1B (26S proteasome regulatory subunit S2 1B)
- UCH1 (Peptidase C12, ubiquitin carboxyl-terminal hydrolase 1)
- AT4G19006 (Proteasome component (PCI) domain protein)
- RPN13 (regulatory particle non-ATPase 13)

Protein degradation > 26S proteasome > regulation (2):
- AT1G48530 (proteasome inhibitor-like protein)
- AT3G53970 (proteasome inhibitor-like protein)
